# Histidine metabolism - Larimichthys crocea (large yellow croaker)
KEGG pathway lco00340
Organism: Larimichthys crocea (large yellow croaker) (Eukaryotes > Animals > Fishes > other Teleostei)
Projected from a reference pathway through KEGG orthologs, so not all of it need apply to this organism.
Class: Metabolism > Amino acid metabolism

Reactions
  L-Histidine => Urocanate. L-Histidine <=> Urocanate + Ammonia (R01168, EC 4.3.1.3). Catalysed by histidine ammonia-lyase: 104923765, hal (104940639).
  4-Imidazolone-5-propanoate => N-Formimino-L-glutamate. 4-Imidazolone-5-propanoate + H2O <=> N-Formimino-L-glutamate (R02288, EC 3.5.2.7). Catalysed by imidazolonepropionase: amdhd1 (104937389).
  Imidazole-4-acetaldehyde => Imidazole-4-acetate. Imidazole-4-acetaldehyde + NAD+ + H2O <=> Imidazole-4-acetate + NADH + H+ (R04065, EC 1.2.1.3). Catalysed by aldehyde dehydrogenase (NAD+): 104930668, 104930670, aldh16a1 (104931114), aldh3a2b (104934420), aldh2 (104939874); aldehyde dehydrogenase family 9 member A1: aldh9a1a.1 (104921743), aldh9a1b (104935074); aldehyde dehydrogenase family 7 member A1: aldh7a1 (104931924).
  N-Formyl-L-aspartate => L-Aspartate. N-Formyl-L-aspartate + H2O <=> Formate + L-Aspartate (R00526, EC 3.5.1.15). Catalysed by aspartoacylase: aspa (104923428).
  Carnosine => L-Histidine. Carnosine + H2O <=> beta-Alanine + L-Histidine (R01166, EC 3.4.13.18). Catalysed by cytosolic nonspecific dipeptidase: cndp2 (104927574).
  L-Histidine => Histamine. L-Histidine <=> Histamine + CO2 (R01167, EC 4.1.1.22). Catalysed by histidine decarboxylase: hdc (104919799).
  Histamine => Imidazole-4-acetaldehyde. Histamine + Oxygen + H2O <=> Imidazole-4-acetaldehyde + Ammonia + Hydrogen peroxide (R02150, EC 1.4.3.22). Catalysed by diamine oxidase: aoc1 (104927590).
  Histamine => N-Methylhistamine. S-Adenosyl-L-methionine + Histamine <=> S-Adenosyl-L-homocysteine + N-Methylhistamine (R02155, EC 2.1.1.8). Catalysed by histamine N-methyltransferase: 104926342, 104926343.
  N-Methylhistamine => Methylimidazole acetaldehyde. N-Methylhistamine + H2O + Oxygen <=> Methylimidazole acetaldehyde + Ammonia + Hydrogen peroxide (R04674, EC 1.4.3.22, 1.4.3.4). Catalysed by monoamine oxidase: maoa (104918935), si:ch211-127i16.2 (104923603); diamine oxidase: aoc1.
  Methylimidazole acetaldehyde => Methylimidazoleacetic acid. Methylimidazole acetaldehyde + NAD+ + H2O <=> Methylimidazoleacetic acid + NADH + H+ (R04996, EC 1.2.1.5). Catalysed by aldehyde dehydrogenase (NAD(P)+): aldh3b4 (104921301), aldh3b1 (104935243).
  Carnosine => beta-Alanyl-N(pi)-methyl-L-histidine. S-Adenosyl-L-methionine + Carnosine <=> S-Adenosyl-L-homocysteine + beta-Alanyl-N(pi)-methyl-L-histidine (R02144, EC 2.1.1.22). Catalysed by carnosine N-methyltransferase: carnmt1 (104917866).
